1891097.9 (emmamglass/ProbioticsAndWomensHealth): Vitamin B6 metabolism
Organism: Macrococcoides goetzii
7 reactions and 6 genes.
The model file names no subsystems; reactions are grouped by the subsystem or pathway that their identifiers have in BiGG, VMH, KEGG or MetaCyc, so a group may be only a fragment of its pathway.
Gene identifiers with a prefix, such as eda:GWR55_17120, appear to be sequence matches in KEGG and can belong to other species.

1. PYRIDOXINE-4-DEHYDROGENASE-RXN (rxn38275_c), EC 1.1.1.65
   Pyridoxol + NADP <=> Pyridoxal + NADPH + H+  (cytosol)
   Genes: eda:GWR55_17120 or hda:BB347_11825

2. Rxnbwi-11.D (rxn38691_c), EC 2.7.1.35
   ATP + Pyridoxal <=> Pyridoxal phosphate + ADP + H+  (cytosol)
   Genes: mcak:MCCS_23910 or rsk:RSKD131_0231

3. NAD-dependent threonine 4-phosphate dehydrogenase (rxn03951_c), EC 1.1.1.262
   4-(Phosphonooxy)-threonine + NAD <=> 2-Amino-3-oxo-4-phosphonooxybutyrate + NADH + H+  (cytosol)
   Genes: rhj:HZY79_12550

4. rxn05116 (rxn05116_c)
   H+ + 2-Amino-3-oxo-4-phosphonooxybutyrate => 3-Amino-2-oxopropyl phosphate + CO2  (cytosol)
   Genes: rhj:HZY79_12550

5. O-Phospho-4-hydroxy-L-threonine phospho-lyase (adding water) (rxn03446_c), EC 4.2.3.1
   H2O + 4-(Phosphonooxy)-threonine => 4-Hydroxy-L-threonine + Phosphate  (cytosol)
   Genes: macr:BHM04_04510

6. 2.7.1.35 (Plastidal) (rxn38692_c), EC 2.7.1.-
   ATP + Pyridoxol <=> Pyridoxine phosphate + ADP + H+  (cytosol)
   Genes: mcak:MCCS_23910 or rsk:RSKD131_0231

7. 2.7.1.35 (Plastidal) (rxn38694_c)
   PM + ATP <=> Pyridoxamine phosphate + ADP + H+  (cytosol)
   Genes: mcak:MCCS_23910 or rsk:RSKD131_0231